Pathway: Fatty acid biosynthesis - Devosia rhizosphaerae
KEGG pathway dri00061
Organism: Devosia rhizosphaerae (Prokaryotes > Bacteria > Alphaproteobacteria > Devosia)
The steps and any description are KEGG's general ones. This genome's genes are matched to them by orthology.
Only part of this genome's gene assignments is listed here.
Class: Metabolism > Lipid metabolism

Fatty acid biosynthesis, elongation (module M00083, complete in this genome):
(1) Acetyl-[acyl-carrier protein] + Malonyl-[acyl-carrier protein] => Acetoacetyl-[acp]. Acetyl-[acyl-carrier protein] + Malonyl-[acyl-carrier protein] <=> Acetoacetyl-[acp] + CO2 + Acyl-carrier protein (R04355, EC 2.3.1.179, 2.3.1.41). Catalysed by 3-oxoacyl-[acyl-carrier-protein] synthase I: fabB (QOV41_00175); 3-oxoacyl-[acyl-carrier-protein] synthase II: fabF (QOV41_14345).
(2) Acetoacetyl-[acp] <=> (3R)-3-Hydroxybutanoyl-[acyl-carrier protein]. Reaction R04533.
(3) (3R)-3-Hydroxybutanoyl-[acyl-carrier protein] <=> But-2-enoyl-[acyl-carrier protein]. (3R)-3-Hydroxybutanoyl-[acyl-carrier protein] <=> But-2-enoyl-[acyl-carrier protein] + H2O (R04428, EC 4.2.1.59). Catalysed by 3-hydroxyacyl-[acyl-carrier protein] dehydratase / trans-2-decenoyl-[acyl-carrier protein] isomerase: fabA (QOV41_00180); 3-hydroxyacyl-[acyl-carrier-protein] dehydratase: fabZ (QOV41_10830).
(4) But-2-enoyl-[acyl-carrier protein] <=> Butyryl-[acp]. Butyryl-[acp] + NAD+ <=> But-2-enoyl-[acyl-carrier protein] + NADH + H+ (R04429, EC 1.3.1.9). Catalysed by enoyl-[acyl-carrier protein] reductase I: fabI (QOV41_16195). Alternatively: Butyryl-[acp] + NADP+ <=> But-2-enoyl-[acyl-carrier protein] + NADPH + H+ (R04430, EC 1.3.1.10). Catalysed by enoyl-[acyl-carrier protein] reductase I: fabI.
(5) Butyryl-[acp] + Malonyl-[acyl-carrier protein] => 3-Oxohexanoyl-[acp]. Butyryl-[acp] + Malonyl-[acyl-carrier protein] <=> 3-Oxohexanoyl-[acp] + CO2 + Acyl-carrier protein (R04952, EC 2.3.1.179, 2.3.1.41). Catalysed by 3-oxoacyl-[acyl-carrier-protein] synthase I: fabB; 3-oxoacyl-[acyl-carrier-protein] synthase II: fabF.
(6) 3-Oxohexanoyl-[acp] <=> (3R)-3-Hydroxyhexanoyl-[acyl-carrier protein]. Reaction R04953.
(7) (3R)-3-Hydroxyhexanoyl-[acyl-carrier protein] <=> trans-Hex-2-enoyl-[acp]. (3R)-3-Hydroxyhexanoyl-[acyl-carrier protein] <=> trans-Hex-2-enoyl-[acp] + H2O (R04954, EC 4.2.1.59). Catalysed by 3-hydroxyacyl-[acyl-carrier protein] dehydratase / trans-2-decenoyl-[acyl-carrier protein] isomerase: fabA; 3-hydroxyacyl-[acyl-carrier-protein] dehydratase: fabZ.
(8) trans-Hex-2-enoyl-[acp] <=> Hexanoyl-[acp]. Hexanoyl-[acp] + NAD+ <=> trans-Hex-2-enoyl-[acp] + NADH + H+ (R04955, EC 1.3.1.9). Catalysed by enoyl-[acyl-carrier protein] reductase I: fabI. Alternatively: Hexanoyl-[acp] + NADP+ <=> trans-Hex-2-enoyl-[acp] + NADPH + H+ (R04956, EC 1.3.1.10). Catalysed by enoyl-[acyl-carrier protein] reductase I: fabI.
(9) Hexanoyl-[acp] + Malonyl-[acyl-carrier protein] => 3-Oxooctanoyl-[acp]. Hexanoyl-[acp] + Malonyl-[acyl-carrier protein] <=> 3-Oxooctanoyl-[acp] + CO2 + Acyl-carrier protein (R04957, EC 2.3.1.179, 2.3.1.41). Catalysed by 3-oxoacyl-[acyl-carrier-protein] synthase I: fabB; 3-oxoacyl-[acyl-carrier-protein] synthase II: fabF.
(10) 3-Oxooctanoyl-[acp] <=> (3R)-3-Hydroxyoctanoyl-[acyl-carrier protein]. Reaction R04536.
(11) (3R)-3-Hydroxyoctanoyl-[acyl-carrier protein] <=> trans-Oct-2-enoyl-[acp]. (3R)-3-Hydroxyoctanoyl-[acyl-carrier protein] <=> trans-Oct-2-enoyl-[acp] + H2O (R04537, EC 4.2.1.59). Catalysed by 3-hydroxyacyl-[acyl-carrier protein] dehydratase / trans-2-decenoyl-[acyl-carrier protein] isomerase: fabA; 3-hydroxyacyl-[acyl-carrier-protein] dehydratase: fabZ.
(12) trans-Oct-2-enoyl-[acp] <=> Octanoyl-[acp]. Octanoyl-[acp] + NAD+ <=> trans-Oct-2-enoyl-[acp] + NADH + H+ (R04958, EC 1.3.1.9). Catalysed by enoyl-[acyl-carrier protein] reductase I: fabI. Alternatively: Octanoyl-[acp] + NADP+ <=> trans-Oct-2-enoyl-[acp] + NADPH + H+ (R04959, EC 1.3.1.10). Catalysed by enoyl-[acyl-carrier protein] reductase I: fabI.
(13) Octanoyl-[acp] + Malonyl-[acyl-carrier protein] => 3-Oxodecanoyl-[acp]. Octanoyl-[acp] + Malonyl-[acyl-carrier protein] <=> 3-Oxodecanoyl-[acp] + CO2 + Acyl-carrier protein (R04960, EC 2.3.1.179, 2.3.1.41). Catalysed by 3-oxoacyl-[acyl-carrier-protein] synthase I: fabB; 3-oxoacyl-[acyl-carrier-protein] synthase II: fabF.
(14) 3-Oxodecanoyl-[acp] <=> (3R)-3-Hydroxydecanoyl-[acyl-carrier protein]. Reaction R04534.
(15) (3R)-3-Hydroxydecanoyl-[acyl-carrier protein] <=> trans-Dec-2-enoyl-[acp]. (3R)-3-Hydroxydecanoyl-[acyl-carrier protein] <=> trans-Dec-2-enoyl-[acp] + H2O (R04535, EC 4.2.1.59). Catalysed by 3-hydroxyacyl-[acyl-carrier protein] dehydratase / trans-2-decenoyl-[acyl-carrier protein] isomerase: fabA; 3-hydroxyacyl-[acyl-carrier-protein] dehydratase: fabZ.
(16) trans-Dec-2-enoyl-[acp] <=> Decanoyl-[acp]. Decanoyl-[acp] + NAD+ <=> trans-Dec-2-enoyl-[acp] + NADH + H+ (R04961, EC 1.3.1.9). Catalysed by enoyl-[acyl-carrier protein] reductase I: fabI. Alternatively: Decanoyl-[acp] + NADP+ <=> trans-Dec-2-enoyl-[acp] + NADPH + H+ (R04962, EC 1.3.1.10). Catalysed by enoyl-[acyl-carrier protein] reductase I: fabI.
(17) Decanoyl-[acp] + Malonyl-[acyl-carrier protein] => 3-Oxododecanoyl-[acp]. Decanoyl-[acp] + Malonyl-[acyl-carrier protein] <=> 3-Oxododecanoyl-[acp] + CO2 + Acyl-carrier protein (R04963, EC 2.3.1.179, 2.3.1.41). Catalysed by 3-oxoacyl-[acyl-carrier-protein] synthase I: fabB; 3-oxoacyl-[acyl-carrier-protein] synthase II: fabF.
(18) 3-Oxododecanoyl-[acp] <=> (3R)-3-Hydroxydodecanoyl-[acyl-carrier protein]. Reaction R04964.
(19) (3R)-3-Hydroxydodecanoyl-[acyl-carrier protein] <=> trans-Dodec-2-enoyl-[acp]. (3R)-3-Hydroxydodecanoyl-[acyl-carrier protein] <=> trans-Dodec-2-enoyl-[acp] + H2O (R04965, EC 4.2.1.59). Catalysed by 3-hydroxyacyl-[acyl-carrier protein] dehydratase / trans-2-decenoyl-[acyl-carrier protein] isomerase: fabA; 3-hydroxyacyl-[acyl-carrier-protein] dehydratase: fabZ.
(20) trans-Dodec-2-enoyl-[acp] <=> Dodecanoyl-[acyl-carrier protein]. Dodecanoyl-[acyl-carrier protein] + NAD+ <=> trans-Dodec-2-enoyl-[acp] + NADH + H+ (R04724, EC 1.3.1.9). Catalysed by enoyl-[acyl-carrier protein] reductase I: fabI. Alternatively: Dodecanoyl-[acyl-carrier protein] + NADP+ <=> trans-Dodec-2-enoyl-[acp] + NADPH + H+ (R04725, EC 1.3.1.10). Catalysed by enoyl-[acyl-carrier protein] reductase I: fabI.
(21) Dodecanoyl-[acyl-carrier protein] + Malonyl-[acyl-carrier protein] => 3-Oxotetradecanoyl-[acp]. Dodecanoyl-[acyl-carrier protein] + Malonyl-[acyl-carrier protein] <=> 3-Oxotetradecanoyl-[acp] + CO2 + Acyl-carrier protein (R04726, EC 2.3.1.179, 2.3.1.41). Catalysed by 3-oxoacyl-[acyl-carrier-protein] synthase I: fabB; 3-oxoacyl-[acyl-carrier-protein] synthase II: fabF.
(22) 3-Oxotetradecanoyl-[acp] <=> (3R)-3-Hydroxytetradecanoyl-[acyl-carrier protein]. Reaction R04566.
(23) (3R)-3-Hydroxytetradecanoyl-[acyl-carrier protein] <=> trans-Tetradec-2-enoyl-[acp]. (3R)-3-Hydroxytetradecanoyl-[acyl-carrier protein] <=> trans-Tetradec-2-enoyl-[acp] + H2O (R04568, EC 4.2.1.59). Catalysed by 3-hydroxyacyl-[acyl-carrier protein] dehydratase / trans-2-decenoyl-[acyl-carrier protein] isomerase: fabA; 3-hydroxyacyl-[acyl-carrier-protein] dehydratase: fabZ.
(24) trans-Tetradec-2-enoyl-[acp] <=> Tetradecanoyl-[acp]. Tetradecanoyl-[acp] + NAD+ <=> trans-Tetradec-2-enoyl-[acp] + NADH + H+ (R04966, EC 1.3.1.9). Catalysed by enoyl-[acyl-carrier protein] reductase I: fabI. Alternatively: Tetradecanoyl-[acp] + NADP+ <=> trans-Tetradec-2-enoyl-[acp] + NADPH + H+ (R04967, EC 1.3.1.10). Catalysed by enoyl-[acyl-carrier protein] reductase I: fabI.
(25) Tetradecanoyl-[acp] + Malonyl-[acyl-carrier protein] => 3-Oxohexadecanoyl-[acp]. Tetradecanoyl-[acp] + Malonyl-[acyl-carrier protein] <=> 3-Oxohexadecanoyl-[acp] + CO2 + Acyl-carrier protein (R04968, EC 2.3.1.179, 2.3.1.41). Catalysed by 3-oxoacyl-[acyl-carrier-protein] synthase I: fabB; 3-oxoacyl-[acyl-carrier-protein] synthase II: fabF.
(26) 3-Oxohexadecanoyl-[acp] <=> (3R)-3-Hydroxypalmitoyl-[acyl-carrier protein]. Reaction R04543.
(27) (3R)-3-Hydroxypalmitoyl-[acyl-carrier protein] <=> trans-Hexadec-2-enoyl-[acp]. (3R)-3-Hydroxypalmitoyl-[acyl-carrier protein] <=> trans-Hexadec-2-enoyl-[acp] + H2O (R04544, EC 4.2.1.59). Catalysed by 3-hydroxyacyl-[acyl-carrier protein] dehydratase / trans-2-decenoyl-[acyl-carrier protein] isomerase: fabA; 3-hydroxyacyl-[acyl-carrier-protein] dehydratase: fabZ.
(28) trans-Hexadec-2-enoyl-[acp] <=> Hexadecanoyl-[acp]. Hexadecanoyl-[acp] + NAD+ <=> trans-Hexadec-2-enoyl-[acp] + NADH + H+ (R04969, EC 1.3.1.9). Catalysed by enoyl-[acyl-carrier protein] reductase I: fabI. Alternatively: Hexadecanoyl-[acp] + NADP+ <=> trans-Hexadec-2-enoyl-[acp] + NADPH + H+ (R04970, EC 1.3.1.10). Catalysed by enoyl-[acyl-carrier protein] reductase I: fabI.

Further reactions:
Acetyl-CoA <=> Malonyl-CoA. ATP + Acetyl-CoA + HCO3- <=> ADP + Orthophosphate + Malonyl-CoA (R00742, EC 6.4.1.2). Catalysed by acetyl-CoA carboxylase, biotin carboxylase subunit: accC (QOV41_10445); acetyl-CoA carboxylase carboxyl transferase subunit beta: accD (QOV41_00540); acetyl-CoA carboxylase biotin carboxyl carrier protein: accB (QOV41_10450).
Malonyl-CoA => Malonyl-[acyl-carrier protein]. Malonyl-CoA + Acyl-carrier protein <=> CoA + Malonyl-[acyl-carrier protein] (R01626, EC 2.3.1.39). Catalysed by [acyl-carrier-protein] S-malonyltransferase: fabD (QOV41_14360).
Acyl-[acyl-carrier protein] + Malonyl-[acyl-carrier protein] => 3-Oxoacyl-[acyl-carrier protein]. Acyl-[acyl-carrier protein] + Malonyl-[acyl-carrier protein] <=> 3-Oxoacyl-[acyl-carrier protein] + CO2 + Acyl-carrier protein (R02768, EC 2.3.1.179, 2.3.1.41). Catalysed by 3-oxoacyl-[acyl-carrier-protein] synthase I: fabB; 3-oxoacyl-[acyl-carrier-protein] synthase II: fabF.
(3R)-3-Hydroxyacyl-[acyl-carrier protein] <=> trans-2,3-Dehydroacyl-[acyl-carrier protein]. (3R)-3-Hydroxyacyl-[acyl-carrier protein] <=> trans-2,3-Dehydroacyl-[acyl-carrier protein] + H2O (R10208, EC 4.2.1.59). Catalysed by 3-hydroxyacyl-[acyl-carrier protein] dehydratase / trans-2-decenoyl-[acyl-carrier protein] isomerase: fabA; 3-hydroxyacyl-[acyl-carrier-protein] dehydratase: fabZ.
trans-2,3-Dehydroacyl-[acyl-carrier protein] <=> Acyl-[acyl-carrier protein]. Acyl-[acyl-carrier protein] + NAD+ <=> trans-2,3-Dehydroacyl-[acyl-carrier protein] + NADH + H+ (R01403, EC 1.3.1.9). Catalysed by enoyl-[acyl-carrier protein] reductase I: fabI.
trans-2,3-Dehydroacyl-[acyl-carrier protein] <=> Acyl-[acyl-carrier protein]. Acyl-[acyl-carrier protein] + NADP+ <=> trans-2,3-Dehydroacyl-[acyl-carrier protein] + NADPH + H+ (R01404, EC 1.3.1.10). Catalysed by enoyl-[acyl-carrier protein] reductase I: fabI.
Hexadecanoyl-[acp] + Malonyl-[acyl-carrier protein] => 3-Oxostearoyl-[acp]. Hexadecanoyl-[acp] + Malonyl-[acyl-carrier protein] <=> 3-Oxostearoyl-[acp] + Acyl-carrier protein + CO2 (R07762, EC 2.3.1.179, 2.3.1.41). Catalysed by 3-oxoacyl-[acyl-carrier-protein] synthase I: fabB; 3-oxoacyl-[acyl-carrier-protein] synthase II: fabF.
(3R)-3-Hydroxyoctadecanoyl-[acyl-carrier protein] <=> (2E)-Octadecenoyl-[acp]. (3R)-3-Hydroxyoctadecanoyl-[acyl-carrier protein] <=> (2E)-Octadecenoyl-[acp] + H2O (R07764, EC 2.3.1.-, 4.2.1.-). Catalysed by 3-hydroxyacyl-[acyl-carrier-protein] dehydratase: fabZ.
(2E)-Octadecenoyl-[acp] <=> Octadecanoyl-[acyl-carrier protein]. (2E)-Octadecenoyl-[acp] + NADH + H+ <=> Octadecanoyl-[acyl-carrier protein] + NAD+ (R07765, EC 1.3.1.9). Catalysed by enoyl-[acyl-carrier protein] reductase I: fabI.
trans-Dec-2-enoyl-[acp] <=> cis-Dec-3-enoyl-[acp] (R07639, EC 5.3.3.14). Catalysed by 3-hydroxyacyl-[acyl-carrier protein] dehydratase / trans-2-decenoyl-[acyl-carrier protein] isomerase: fabA.

Modules complete in this genome:
Fatty acid biosynthesis, elongation (M00083)
